Organism: Petunia axillaris
Source: MapMan bin assignment (PLAZA 5.0)

Genes assigned to this bin (1):
- Peaxi162Scf00548g00317

MapMan bin: Cellular respiration > oxidative phosphorylation > NADH dehydrogenase complex > non-core modules > component NduFS4
Identifier: 2.4.1.4.3
Parent bin: Cellular respiration > oxidative phosphorylation > NADH dehydrogenase complex > non-core modules
